4-aminobutanoate degradation in Aspergillus calidoustus

Class: Amino-acid degradation. Proteins placed by automatic annotation (unreviewed entries).

Member: succinate-semialdehyde dehydrogenase (NAD(+)) (EC 1.2.1.24); succinate-semialdehyde dehydrogenase [NAD(P)(+)] (EC 1.2.1.16); succinate-semialdehyde dehydrogenase (NADP(+)) (EC 1.2.1.79). Genes: ASPCAL08459 (A0A0U5GWW3)
  succinate semialdehyde + NAD(+) + H2O = succinate + NADH + 2 H(+) [RHEA:13217]
  succinate semialdehyde + NADP(+) + H2O = succinate + NADPH + 2 H(+) [RHEA:13213]
